Isoleucine, leucine, valine biosynthesis in Opitutus terrae PB90-1

Genome GCF_000019965.1 (Verrucomicrobiota); 10 of 11 orthologous groups present.

- IlvA, Threonine deaminase (COG1171; EC 4.3.1.19): OTER_RS03690 (WP_012373557.1, 321 aa), OTER_RS04840 (WP_012373787.1, 404 aa), OTER_RS05845 (WP_012373973.1, 332 aa)
- IlvB, Acetolactate synthase large subunit (COG0028; EC 2.2.1.6): OTER_RS00795 (WP_012372987.1, 564 aa), OTER_RS10255 (WP_012374848.1, 591 aa), OTER_RS15085 (WP_012375793.1, 392 aa)
- IlvH, Acetolactate synthase small subunit (COG0440; EC 2.2.1.6): OTER_RS17580 (WP_012376287.1, 156 aa), OTER_RS24750 (WP_272940908.1, 97 aa)
- IlvC, Ketol-acid reductoisomerase (COG0059; EC 1.1.1.86): OTER_RS17565 (WP_012376284.1, 366 aa), OTER_RS17575 (WP_012376286.1, 341 aa)
- IlvD, Dihydroxyacid dehydratase (COG0129; EC 4.2.1.9): OTER_RS13530 (WP_012375485.1, 648 aa), OTER_RS15290 (WP_012375829.1, 574 aa), OTER_RS26515 (WP_012376285.1, 754 aa)
- LeuA, Isopropylmalate synthase (COG0119; EC 2.3.3.13): OTER_RS15760 (WP_012375922.1, 520 aa), OTER_RS21105 (WP_012376980.1, 555 aa)
- LeuC, 3-isopropylmalate dehydratase large subunit (COG0065; EC 4.2.1.33): OTER_RS13585 (WP_012375496.1, 472 aa)
- LeuD, 3-isopropylmalate dehydratase small subunit (COG0066; EC 4.2.1.33): OTER_RS13590 (WP_012375497.1, 201 aa)
- IlvE, Branched-chain amino acid aminotransferase (COG0115; EC 2.6.1.42): OTER_RS11930 (WP_012375171.1, 309 aa), OTER_RS13560 (WP_012375491.1, 288 aa)
- AspB, Alanine aminotransferase (COG0436; EC 2.6.1.2): OTER_RS03155 (WP_044891527.1, 383 aa), OTER_RS14385 (WP_012375655.1, 395 aa), OTER_RS18900 (WP_012376544.1, 397 aa), OTER_RS23305 (WP_012377405.1, 407 aa)
Not found in this genome: TyrB (COG1448)
